Organism: Durio zibethinus
Source: MapMan bin assignment (PLAZA 5.0)

Adenosine dimethylase (1):
Duzib133G1023

Adenosine dimethylase (1):
Duzib187G0908

Adenosine dimethylase (1):
Duzib138G1247

Guanosine methyltransferase (1):
Duzib170G0185

C/D small nucleolar ribonucleoprotein (snoRNP) complex (9):
Duzib128G0087, Duzib128G0030, Duzib177G0757, Duzib068G0731, Duzib114G0961, Duzib084G0884, Duzib205G0570, Duzib205G1332, Duzib187G1828

MapMan bin: Protein biosynthesis > ribosome biogenesis > rRNA biosynthesis > post-transcriptional rRNA modification > methylation
Identifier: 17.1.1.2.1
Parent bin: Protein biosynthesis > ribosome biogenesis > rRNA biosynthesis > post-transcriptional rRNA modification
Child terms with annotated genes: Protein biosynthesis > ribosome biogenesis > rRNA biosynthesis > post-transcriptional rRNA modification > methylation > rRNA adenosine dimethylase (DIM1A) (1); Protein biosynthesis > ribosome biogenesis > rRNA biosynthesis > post-transcriptional rRNA modification > methylation > rRNA adenosine dimethylase (DIM1B) (1); Protein biosynthesis > ribosome biogenesis > rRNA biosynthesis > post-transcriptional rRNA modification > methylation > rRNA adenosine dimethylase (PFC) (1); Protein biosynthesis > ribosome biogenesis > rRNA biosynthesis > post-transcriptional rRNA modification > methylation > rRNA guanosine methyltransferase (RID2/Bud23/WBSCR22) (1); Protein biosynthesis > ribosome biogenesis > rRNA biosynthesis > post-transcriptional rRNA modification > methylation > C/D small nucleolar ribonucleoprotein (snoRNP) rRNA methylation complex (9)
